Serine biosynthesis in Shigella dysenteriae Sd197

Genome GCF_000012005.1 (Gammaproteobacteria); 4 of 4 orthologous groups present.

- SerA, Phosphoglycerate dehydrogenase (COG0111; EC 1.1.1.95): SDY_RS04945 (WP_000351336.1, 312 aa), SDY_RS12355 (WP_000699138.1, 378 aa), SDY_RS15580 (WP_001151609.1, 410 aa)
  (2R)-3-phosphoglycerate + NAD(+) = 3-phosphooxypyruvate + NADH + H(+)
- SerC, Phosphoserine aminotransferase (COG1932; EC 2.6.1.52): SDY_RS11525 (WP_000057128.1, 362 aa)
  (1) O-phospho-L-serine + 2-oxoglutarate = 3-phosphooxypyruvate + L-glutamate. (2) 4-(phosphooxy)-L-threonine + 2-oxoglutarate = (R)-3-hydroxy-2-oxo-4-phosphooxybutanoate + L-glutamate
- SerB, Phosphoserine phosphatase (COG0560; EC 3.1.3.3): SDY_RS13505 (WP_000190651.1, 211 aa), SDY_RS23025 (WP_001132954.1, 322 aa)
  (1) O-phospho-L-serine + H2O = L-serine + phosphate. (2) O-phospho-D-serine + H2O = D-serine + phosphate
- GlyA, Glycine/serine hydroxymethyltransferase (COG0112; EC 2.1.2.1): SDY_RS13460 (WP_000919174.1, 417 aa)
  (6R)-5,10-methylene-5,6,7,8-tetrahydrofolate + glycine + H2O = (6S)-5,6,7,8-tetrahydrofolate + L-serine
